Organism: Planococcus rifietoensis. Proteins placed by automatic annotation (unreviewed entries).

Sub-pathway: sn-glycerol 3-phosphate from glycerol
Step 1 of 1: glycerol kinase (EC 2.7.1.30). Genes: glpK (AUC31_06680, A0A0U2J6Z4), glpK (AUC31_15575, A0A0U2N751)
  glycerol + ATP = sn-glycerol 3-phosphate + ADP + H(+) [RHEA:21644]

Sub-pathway: glycerone phosphate from sn-glycerol 3-phosphate (anaerobic route)
Step 1 of 1: glycerol-3-phosphate dehydrogenase (EC 1.1.5.3). Genes: AUC31_15580 (A0A0U2YPL2)
  a quinone + sn-glycerol 3-phosphate = dihydroxyacetone phosphate + a quinol [RHEA:18977]

Pathway: glycerol degradation via glycerol kinase pathway (polyol metabolism) in Planococcus rifietoensis.
